Organism: Pisum sativum
Source: MapMan bin assignment (PLAZA 5.0)

Genes assigned to this bin (1):
- Psat5g308280

MapMan bin: Phytohormone action > gibberellin > biosynthesis > ent-kaurenoic acid oxidase
Identifier: 11.6.1.4
Parent bin: Phytohormone action > gibberellin > biosynthesis
